A KEGG organism pathway
Organism: Paenibacillus riograndensis (Prokaryotes > Bacteria > Bacilli > Paenibacillus)
The steps and any description are KEGG's general ones. This genome's genes are matched to them by orthology.

[Reaction sequence 1 (genes listed for only part of it)]
(1) Acetyl-CoA + Oxaloacetate <=> Citrate. Citrate + CoA <=> Acetyl-CoA + H2O + Oxaloacetate (R00351, EC 2.3.3.1, 2.3.3.5). Catalysed by citrate synthase: citA (PRIO_3079); 2-methylcitrate synthase: citZ (PRIO_2346).
(2) Citrate <=> cis-Aconitate. Citrate <=> cis-Aconitate + H2O (R01325, EC 4.2.1.3). Catalysed by aconitate hydratase A / 2-methylisocitrate dehydratase: citB (PRIO_0735).
(3) cis-Aconitate <=> Isocitrate. Isocitrate <=> cis-Aconitate + H2O (R01900, EC 4.2.1.3). Catalysed by aconitate hydratase A / 2-methylisocitrate dehydratase: citB.
(4) Isocitrate => Glyoxylate. Reaction R00479. No gene is listed for this step.
(5) Acetyl-CoA + Glyoxylate => (S)-Malate. Reaction R00472 or R00473 then R10612. No gene is listed for this step.
(6) (S)-Malate <=> Oxaloacetate. (S)-Malate + NAD+ <=> Oxaloacetate + NADH + H+ (R00342, EC 1.1.1.37). Catalysed by malate dehydrogenase: mdh (PRIO_2348).

[Further reactions]
* Acetyl-CoA => Acetoacetyl-CoA. 2 Acetyl-CoA <=> CoA + Acetoacetyl-CoA (R00238, EC 2.3.1.9). Catalysed by acetyl-CoA C-acetyltransferase: phaA (PRIO_0486), thlA (PRIO_1095).
* 2-Phosphoglycolate => Glycolate. 2-Phosphoglycolate + H2O <=> Glycolate + Orthophosphate (R01334, EC 3.1.3.18). Catalysed by phosphoglycolate phosphatase: PRIO_2032, PRIO_5794.
* Hydrogen peroxide => Oxygen. 2 Hydrogen peroxide <=> Oxygen + 2 H2O (R00009, EC 1.11.1.6). Catalysed by catalase: katA (PRIO_1030).
* Glyoxylate + L-Glutamate => 2-Oxoglutarate + Glycine. Glycine + 2-Oxoglutarate <=> Glyoxylate + L-Glutamate (R00372, EC 2.6.1.44). Catalysed by alanine-glyoxylate transaminase / (R)-3-amino-2-methylpropionate-pyruvate transaminase: PRIO_0619.
* Glyoxylate => Glycine. L-Alanine + Glyoxylate <=> Pyruvate + Glycine (R00369, EC 2.6.1.44). Catalysed by alanine-glyoxylate transaminase / (R)-3-amino-2-methylpropionate-pyruvate transaminase: PRIO_0619.
* Glycine => L-Serine. 5,10-Methylenetetrahydrofolate + Glycine + H2O <=> Tetrahydrofolate + L-Serine (R00945, EC 2.1.2.1). Catalysed by glycine hydroxymethyltransferase: glyA1 (PRIO_3494), glyA3 (PRIO_6329).
* Glycine => Ammonia. Glycine + Tetrahydrofolate + NAD+ <=> 5,10-Methylenetetrahydrofolate + Ammonia + CO2 + NADH + H+ (R01221, EC 1.4.1.27). Catalysed by glycine cleavage system P protein (glycine dehydrogenase) subunit 1: gcvPA (PRIO_6218); glycine cleavage system P protein (glycine dehydrogenase) subunit 2: gcvPB (PRIO_6219); dihydrolipoyl dehydrogenase: pdhD1 (PRIO_3469), pdhD3 (PRIO_3816), bfmBC (PRIO_4648), LPD1 (PRIO_4956); glycine cleavage system T protein (aminomethyltransferase): gcvT (PRIO_6217); glycine cleavage system H protein: gcvH (PRIO_6216).
* Oxalate => Formate. Oxalate <=> Formate + CO2 (R00522, EC 4.1.1.2). Catalysed by oxalate decarboxylase: oxdD (PRIO_6004).
* Glycolaldehyde <=> Glycolate. Glycolaldehyde + NAD+ + H2O <=> Glycolate + NADH + H+ (R01333, EC 1.2.1.21). Catalysed by lactaldehyde dehydrogenase / glycolaldehyde dehydrogenase: aldA (PRIO_4936).
* L-Glutamate => L-Glutamine. ATP + L-Glutamate + Ammonia <=> ADP + Orthophosphate + L-Glutamine (R00253, EC 6.3.1.2). Catalysed by glutamine synthetase: glnA1 (PRIO_2126), PRIO_3736, glnA3 (PRIO_3849).
* D-Glycerate => 2-Phospho-D-glycerate. D-Glycerate + ATP <=> 2-Phospho-D-glycerate + ADP (R08572, EC 2.7.1.165). Catalysed by glycerate 2-kinase: glxK (PRIO_1393).
* Acetate => Acetyl-CoA. ATP + Acetate + CoA <=> AMP + Diphosphate + Acetyl-CoA (R00235, EC 6.2.1.1). Catalysed by acetyl-CoA synthetase: ytcI (PRIO_0994), acsA (PRIO_2892).
* 4-Hydroxy-2-oxoglutarate <=> Pyruvate + Glyoxylate (R00470, EC 4.1.3.42). Catalysed by 2-dehydro-3-deoxyphosphogluconate aldolase / (4S)-4-hydroxy-2-oxoglutarate aldolase: PRIO_5238.
* N-Formylderivatives => Formate. 10-Formyltetrahydrofolate + H2O <=> Formate + Tetrahydrofolate (R00944, EC 3.5.1.10). Catalysed by formyltetrahydrofolate deformylase: purU (PRIO_1473).

The pathway described above: Glyoxylate and dicarboxylate metabolism - Paenibacillus riograndensis
KEGG pathway pri00630
Class: Metabolism > Carbohydrate metabolism

[Modules complete in this genome]
* Glycine cleavage system (M00621)
